L-lysine biosynthesis via DAP pathway in Egicoccus halophilus

Class: Amino-acid biosynthesis. Proteins placed by automatic annotation (unreviewed entries).

Sub-pathway: (S)-tetrahydrodipicolinate from L-aspartate
Step 1 of 4: aspartate kinase (EC 2.7.2.4). Genes: GCM10011354_01470 (A0A8J3ET08)
  L-aspartate + ATP = 4-phospho-L-aspartate + ADP [RHEA:23776]
Step 2 of 4: aspartate-semialdehyde dehydrogenase (EC 1.2.1.11). Genes: asd (GCM10011354_01460, A0A8J3A719)
  L-aspartate 4-semialdehyde + phosphate + NADP(+) = 4-phospho-L-aspartate + NADPH + H(+) [RHEA:24284]
Step 3 of 4: 4-hydroxy-tetrahydrodipicolinate synthase (EC 4.3.3.7). Genes: dapA (GCM10011354_19790, A0A8J3AFB5)
  L-aspartate 4-semialdehyde + pyruvate = (2S,4S)-4-hydroxy-2,3,4,5-tetrahydrodipicolinate + H2O + H(+) [RHEA:34171]
Step 4 of 4: 4-hydroxy-tetrahydrodipicolinate reductase (EC 1.17.1.8). Genes: dapB (GCM10011354_19670, A0A8J3EXV5)
  (S)-2,3,4,5-tetrahydrodipicolinate + NAD(+) + H2O = (2S,4S)-4-hydroxy-2,3,4,5-tetrahydrodipicolinate + NADH + H(+) [RHEA:35323]
  (S)-2,3,4,5-tetrahydrodipicolinate + NADP(+) + H2O = (2S,4S)-4-hydroxy-2,3,4,5-tetrahydrodipicolinate + NADPH + H(+) [RHEA:35331]

Sub-pathway: LL-2,6-diaminopimelate from (S)-tetrahydrodipicolinate (succinylase route)
Step 1 of 3: 2,3,4,5-tetrahydropyridine-2,6-dicarboxylate N-succinyltransferase (EC 2.3.1.117). Genes: dapD (GCM10011354_18890, A0A8J3AF58)
  (S)-2,3,4,5-tetrahydrodipicolinate + succinyl-CoA + H2O = (S)-2-succinylamino-6-oxoheptanedioate + CoA [RHEA:17325]

Sub-pathway: DL-2,6-diaminopimelate from LL-2,6-diaminopimelate
Step 1 of 1: diaminopimelate epimerase (EC 5.1.1.7). Genes: dapF (GCM10011354_20000, A0A8J3AAI9)
  (2S,6S)-2,6-diaminopimelate = meso-2,6-diaminopimelate [RHEA:15393]

Sub-pathway: L-lysine from DL-2,6-diaminopimelate
Step 1 of 1: diaminopimelate decarboxylase (EC 4.1.1.20). Genes: lysA (GCM10011354_06700, A0A8J3A5Y2)
  meso-2,6-diaminopimelate + H(+) = L-lysine + CO2 [RHEA:15101]
